Organism: Budvicia aquatica. Proteins placed by automatic annotation (unreviewed entries).

Sub-pathway: protoheme from protoporphyrin-IX
Step 1 of 1: protoporphyrin ferrochelatase (EC 4.98.1.1); coproporphyrin ferrochelatase (EC 4.99.1.9). Genes: hemH (CRN84_12115, A0A2C6DNX3)
  heme b + 2 H(+) = protoporphyrin IX + Fe(2+) [RHEA:22584]
  Fe-coproporphyrin III + 2 H(+) = coproporphyrin III + Fe(2+) [RHEA:49572]

Not placed at a step:
Other members. Genes: CRN84_03010 (A0A2C6DDL1)

Pathway: protoheme biosynthesis (porphyrin-containing compound metabolism) in Budvicia aquatica.
